# Protein homeostasis > ubiquitin-proteasome system > membrane-associated protein degradation > chloroplast-associated protein degradation (CHLORAD) > E3 ubiquitin protein ligase (SP1)

Organism: Carica papaya
Source: MapMan bin assignment (PLAZA 5.0)

Genes assigned to this bin (1):
- Cpa.g.sc9.121

Identifier: 19.2.4.3.1
Parent bin: Protein homeostasis > ubiquitin-proteasome system > membrane-associated protein degradation > chloroplast-associated protein degradation (CHLORAD)
